N-acetylmuramate degradation in Devosia soli

Class: Amino-sugar metabolism. Proteins placed by automatic annotation (unreviewed entries).

Member: N-acetylmuramic acid 6-phosphate etherase (EC 4.2.1.126). Genes: murQ (GGR20_002635, A0A7W6NCP5)
  N-acetyl-D-muramate 6-phosphate + H2O = N-acetyl-D-glucosamine 6-phosphate + (R)-lactate [RHEA:26410]
